A KEGG organism pathway
Organism: Shinella sumterensis (Prokaryotes > Bacteria > Alphaproteobacteria > Shinella)
Genes are placed on KEGG's reference pathway by orthology. The organism may not use every step.

[Reaction sequence 1 (genes listed for only part of it)]
Step 1: L-Lysine => 5-Aminopentanamide. Reaction R00449. No gene is listed for this step.
Step 2: 5-Aminopentanamide => 5-Aminopentanoate. Reaction R02273. No gene is listed for this step.
Step 3: 5-Aminopentanoate <=> 5-Oxopentanoate. 5-Aminopentanoate + 2-Oxoglutarate <=> 5-Oxopentanoate + L-Glutamate (R02274, EC 2.6.1.48). Catalysed by 4-aminobutyrate aminotransferase / (S)-3-amino-2-methylpropionate transaminase / 5-aminovalerate transaminase: gabT (Q9314_23490).
Step 4: 5-Oxopentanoate <=> Glutarate. 5-Oxopentanoate + NAD+ + H2O <=> Glutarate + NADH + H+ (R02401, EC 1.2.1.20). Catalysed by succinate-semialdehyde dehydrogenase / glutarate-semialdehyde dehydrogenase: gabD (Q9314_10535), Q9314_18965, Q9314_19170, Q9314_19240, Q9314_23435, Q9314_23485, Q9314_25310.
Step 5: Glutarate + 2-Oxoglutarate => (S)-2-Hydroxyglutarate + Succinate. Reaction R12216. No gene is listed for this step.
Step 6: (S)-2-Hydroxyglutarate => 2-Oxoglutarate. (S)-2-Hydroxyglutarate + Quinone <=> 2-Oxoglutarate + Hydroquinone (R12217, EC 1.1.5.13). Catalysed by (S)-2-hydroxyglutarate dehydrogenase: lhgO (Q9314_23540), lhgO (Q9314_24455).
Step 7: From the product of step 4: Glutarate => Glutaryl-CoA. Glutarate + Succinyl-CoA <=> Glutaryl-CoA + Succinate (R13035, EC 2.8.3.-). Catalysed by glutaryl-CoA transferase: Q9314_17230.
Step 8: Glutaryl-CoA => Crotonoyl-CoA. Glutaryl-CoA + Electron-transferring flavoprotein <=> Crotonoyl-CoA + Reduced electron-transferring flavoprotein + CO2 (R02488, EC 1.3.8.6). Catalysed by glutaryl-CoA dehydrogenase: Q9314_05160.
Step 9: Crotonoyl-CoA => (S)-3-Hydroxybutanoyl-CoA. (S)-3-Hydroxybutanoyl-CoA <=> Crotonoyl-CoA + H2O (R03026, EC 4.2.1.17). Catalysed by enoyl-CoA hydratase: Q9314_09390; 3-hydroxyacyl-CoA dehydrogenase / enoyl-CoA hydratase / 3-hydroxybutyryl-CoA epimerase: Q9314_08520.
Step 10: (S)-3-Hydroxybutanoyl-CoA <=> Acetoacetyl-CoA. (S)-3-Hydroxybutanoyl-CoA + NAD+ <=> Acetoacetyl-CoA + NADH + H+ (R01975, EC 1.1.1.35). Catalysed by 3-hydroxyacyl-CoA dehydrogenase / enoyl-CoA hydratase / 3-hydroxybutyryl-CoA epimerase: Q9314_08520.
Step 11: Acetoacetyl-CoA => Acetyl-CoA. 2 Acetyl-CoA <=> CoA + Acetoacetyl-CoA (R00238, EC 2.3.1.9). Catalysed by acetyl-CoA C-acetyltransferase: Q9314_06550, Q9314_08515, Q9314_11570, Q9314_12165, Q9314_25515, Q9314_26955.

[Reaction sequence 2 (genes listed for only part of it)]
Step 1: L-Lysine <=> D-Lysine. Reaction R00460. No gene is listed for this step.
Step 2: D-Lysine <=> 6-Amino-2-oxohexanoate (R13034). Catalysed by D-lysine oxidase: Q9314_11355.
Step 3: 6-Amino-2-oxohexanoate => Delta1-Piperideine-2-carboxylate. 6-Amino-2-oxohexanoate <=> Delta1-Piperideine-2-carboxylate + H2O (R04175). Non-enzymatic.
Step 4: Delta1-Piperideine-2-carboxylate => L-Pipecolate. L-Pipecolate + NADP+ <=> Delta1-Piperideine-2-carboxylate + NADPH + H+ (R02203, EC 1.5.1.21). Catalysed by delta1-piperideine-2-carboxylate reductase: Q9314_09890.
Step 5: L-Pipecolate => (S)-2,3,4,5-Tetrahydropyridine-2-carboxylate. (S)-2,3,4,5-Tetrahydropyridine-2-carboxylate <=> L-Pipecolate (R08414). Catalysed by L-pipecolate oxidase: Q9314_11400.
Step 6: (S)-2,3,4,5-Tetrahydropyridine-2-carboxylate => L-2-Aminoadipate 6-semialdehyde. Reaction R02317. No gene is listed for this step.
Step 7: L-2-Aminoadipate 6-semialdehyde <=> L-2-Aminoadipate (R13037). Catalysed by L-aminoadipate-semialdehyde dehydrogenase: Q9314_11380.
Step 8: L-2-Aminoadipate <=> 2-Oxoadipate. Reaction R01939. No gene is listed for this step.
Step 9: 2-Oxoadipate => (R)-2-Hydroxyglutarate. 2-Oxoadipate + Oxygen <=> (R)-2-Hydroxyglutarate + CO2 (R13011, EC 1.13.11.93). Catalysed by 2-oxoadipate dioxygenase/decarboxylase: Q9314_11390.
Step 10: (R)-2-Hydroxyglutarate <=> 2-Oxoglutarate (R13036, EC 1.1.-.-). Catalysed by (R)-2-hydroxyglutarate dehydrogenase: Q9314_23660.
Step 11: 2-Oxoglutarate => Succinate. Reaction R12216. No gene is listed for this step.

[Further reactions]
  [Dihydrolipoyllysine-residue succinyltransferase] S-glutaryldihydrolipoyllysine => Glutaryl-CoA. Glutaryl-CoA + Enzyme N6-(dihydrolipoyl)lysine <=> CoA + [Dihydrolipoyllysine-residue succinyltransferase] S-glutaryldihydrolipoyllysine (R02571, EC 2.3.1.61). Catalysed by 2-oxoglutarate dehydrogenase E2 component (dihydrolipoamide succinyltransferase): odhB (Q9314_12775).
  Enzyme N6-(dihydrolipoyl)lysine => Enzyme N6-(lipoyl)lysine. Enzyme N6-(dihydrolipoyl)lysine + NAD+ <=> Enzyme N6-(lipoyl)lysine + NADH + H+ (R07618, EC 1.8.1.4). Catalysed by dihydrolipoyl dehydrogenase: lpdA (Q9314_00555), lpdA (Q9314_12800), lpdA (Q9314_22250).
  5-Aminopentanal => 5-Aminopentanoate. 5-Aminopentanal + NAD+ + H2O <=> 5-Aminopentanoate + NADH + H+ (R12215, EC 1.2.1.19). Catalysed by aminobutyraldehyde dehydrogenase: Q9314_16985.
  L-Lysine <=> (3S)-3,6-Diaminohexanoate (R00461, EC 5.4.3.2). Catalysed by lysine 2,3-aminomutase: Q9314_08800.
  D-Lysine <=> 6-Amino-2-oxohexanoate. D-Lysine + 2-Oxo acid <=> 6-Amino-2-oxohexanoate + D-Amino acid (R02851, EC 2.6.1.21). Catalysed by D-alanine transaminase: Q9314_00620, Q9314_24095.
  4-Trimethylammoniobutanal => 4-Trimethylammoniobutanoate. 4-Trimethylammoniobutanal + NAD+ + H2O <=> 4-Trimethylammoniobutanoate + NADH + H+ (R03283, EC 1.2.1.3). Catalysed by aldehyde dehydrogenase (NAD+): Q9314_19020, Q9314_19125, Q9314_20685, Q9314_23440, Q9314_25460, Q9314_25640, Q9314_27155.

The pathway described above: Lysine degradation - Shinella sumterensis
KEGG pathway ssum00310
Class: Metabolism > Amino acid metabolism
